Pathway: Fatty acid degradation - Ichthyobacterium seriolicida
KEGG pathway ise00071
Organism: Ichthyobacterium seriolicida (Prokaryotes > Bacteria > Bacteroidota > Ichthyobacterium)
Projected from a reference pathway through KEGG orthologs, so not all of it need apply to this organism.
Only part of this genome's gene assignments is listed here.
Class: Metabolism > Lipid metabolism

Reactions:
- Palmitoyl-CoA => trans-Hexadec-2-enoyl-CoA. Palmitoyl-CoA + FAD <=> trans-Hexadec-2-enoyl-CoA + FADH2 (R01279, EC 1.3.99.-). Catalysed by acyl-CoA dehydrogenase: JBKA6_0858.
- (S)-3-Hydroxyhexadecanoyl-CoA <=> 3-Oxopalmitoyl-CoA. (S)-3-Hydroxyhexadecanoyl-CoA + NAD+ <=> 3-Oxopalmitoyl-CoA + NADH + H+ (R04737, EC 1.1.1.35). Catalysed by 3-hydroxyacyl-CoA dehydrogenase: JBKA6_0860.
- Tetradecanoyl-CoA => trans-Tetradec-2-enoyl-CoA. Tetradecanoyl-CoA + FAD <=> trans-Tetradec-2-enoyl-CoA + FADH2 (R03990, EC 1.3.99.-). Catalysed by acyl-CoA dehydrogenase: JBKA6_0858.
- (S)-3-Hydroxytetradecanoyl-CoA <=> 3-Oxotetradecanoyl-CoA. (S)-3-Hydroxytetradecanoyl-CoA + NAD+ <=> 3-Oxotetradecanoyl-CoA + NADH (R04739, EC 1.1.1.35). Catalysed by 3-hydroxyacyl-CoA dehydrogenase: JBKA6_0860.
- Lauroyl-CoA => 2-trans-Dodecenoyl-CoA. Lauroyl-CoA + FAD <=> 2-trans-Dodecenoyl-CoA + FADH2 (R03857, EC 1.3.99.-). Catalysed by acyl-CoA dehydrogenase: JBKA6_0858.
- (S)-3-Hydroxydodecanoyl-CoA <=> 3-Oxododecanoyl-CoA. (S)-3-Hydroxydodecanoyl-CoA + NAD+ <=> 3-Oxododecanoyl-CoA + NADH + H+ (R04741, EC 1.1.1.35). Catalysed by 3-hydroxyacyl-CoA dehydrogenase: JBKA6_0860.
- Decanoyl-CoA => trans-Dec-2-enoyl-CoA. Decanoyl-CoA + FAD <=> trans-Dec-2-enoyl-CoA + FADH2 (R04754, EC 1.3.99.-). Catalysed by acyl-CoA dehydrogenase: JBKA6_0858.
- (S)-Hydroxydecanoyl-CoA <=> 3-Oxodecanoyl-CoA. (S)-Hydroxydecanoyl-CoA + NAD+ <=> 3-Oxodecanoyl-CoA + NADH + H+ (R04743, EC 1.1.1.35). Catalysed by 3-hydroxyacyl-CoA dehydrogenase: JBKA6_0860.
- Octanoyl-CoA => trans-Oct-2-enoyl-CoA. Octanoyl-CoA + FAD <=> trans-Oct-2-enoyl-CoA + FADH2 (R03777, EC 1.3.99.-). Catalysed by acyl-CoA dehydrogenase: JBKA6_0858.
- (S)-3-Hydroxyoctanoyl-CoA <=> 3-Oxooctanoyl-CoA. (S)-3-Hydroxyoctanoyl-CoA + NAD+ <=> 3-Oxooctanoyl-CoA + NADH + H+ (R04745, EC 1.1.1.35). Catalysed by 3-hydroxyacyl-CoA dehydrogenase: JBKA6_0860.
- Hexanoyl-CoA => trans-Hex-2-enoyl-CoA. Hexanoyl-CoA + FAD <=> trans-Hex-2-enoyl-CoA + FADH2 (R04751, EC 1.3.99.-). Catalysed by acyl-CoA dehydrogenase: JBKA6_0858.
- (S)-Hydroxyhexanoyl-CoA <=> 3-Oxohexanoyl-CoA. (S)-Hydroxyhexanoyl-CoA + NAD+ <=> 3-Oxohexanoyl-CoA + NADH + H+ (R04748, EC 1.1.1.35). Catalysed by 3-hydroxyacyl-CoA dehydrogenase: JBKA6_0860.
- 3-Oxohexanoyl-CoA <=> Butanoyl-CoA + Acetyl-CoA. Acetyl-CoA + Butanoyl-CoA <=> CoA + 3-Oxohexanoyl-CoA (R01177, EC 2.3.1.9). Catalysed by acetyl-CoA C-acetyltransferase: JBKA6_0766.
- Butanoyl-CoA => Crotonoyl-CoA. Butanoyl-CoA + FAD <=> FADH2 + Crotonoyl-CoA (R01175, EC 1.3.99.-). Catalysed by acyl-CoA dehydrogenase: JBKA6_0858.
- (S)-3-Hydroxybutanoyl-CoA <=> Acetoacetyl-CoA. (S)-3-Hydroxybutanoyl-CoA + NAD+ <=> Acetoacetyl-CoA + NADH + H+ (R01975, EC 1.1.1.35). Catalysed by 3-hydroxyacyl-CoA dehydrogenase: JBKA6_0860.
- Acetoacetyl-CoA <=> Acetyl-CoA. 2 Acetyl-CoA <=> CoA + Acetoacetyl-CoA (R00238, EC 2.3.1.9). Catalysed by acetyl-CoA C-acetyltransferase: JBKA6_0766.
- Hexadecanoic acid <=> Palmitoyl-CoA. ATP + Hexadecanoic acid + CoA <=> AMP + Palmitoyl-CoA + Diphosphate (R01280, EC 6.2.1.3). Catalysed by long-chain-fatty-acid---CoA ligase: JBKA6_0918.

Modules complete in this genome:
- beta-Oxidation, acyl-CoA synthesis (M00086)
